Organism: Sorghum bicolor
Source: MapMan bin assignment (PLAZA 5.0)

Component PAP1/TAC3 (1):
- LOC8059268 (uncharacterized LOC8059268)

Component PAP10/TrxZ (1):
LOC8073504

Component PAP11/MURE (1):
- LOC8058119 (UDP-N-acetylmuramoyl-L-alanyl-D-glutamate--2,6-diaminopimelate ligase)

Component FLN2 (1):
- LOC8064522 (fructokinase-like 2, chloroplastic)

Component PAP2/TAC2 (1):
- LOC8057352 (pentatricopeptide repeat-containing protein At1g74850, chloroplastic)

Component PAP3/TAC10 (1):
- LOC8056124 (protein PLASTID TRANSCRIPTIONALLY ACTIVE 10)

Component PAP4/FSD3 (1):
- LOC8068761 (superoxide dismutase [Fe] 2, chloroplastic)

Component PAP5/TAC12 (1):
- LOC8072126 (protein PLASTID TRANSCRIPTIONALLY ACTIVE 12)

Component PAP6/FLN1 (1):
- LOC8060103 (fructokinase-like 1, chloroplastic)

Component PAP7/TAC14 (1):
LOC8065299

Component PAP8/TAC6 (1):
LOC8067595

MapMan bin: RNA biosynthesis > organelle machinery > RNA polymerase activities > plastid-encoded RNA polymerase (PEP) complex > essential co-factor components
Identifier: 15.6.1.2.2
Parent bin: RNA biosynthesis > organelle machinery > RNA polymerase activities > plastid-encoded RNA polymerase (PEP) complex
Child terms with annotated genes: RNA biosynthesis > organelle machinery > RNA polymerase activities > plastid-encoded RNA polymerase (PEP) complex > essential co-factor components > component PAP1/TAC3 (1); RNA biosynthesis > organelle machinery > RNA polymerase activities > plastid-encoded RNA polymerase (PEP) complex > essential co-factor components > component PAP10/TrxZ (1); RNA biosynthesis > organelle machinery > RNA polymerase activities > plastid-encoded RNA polymerase (PEP) complex > essential co-factor components > component PAP11/MURE (1); RNA biosynthesis > organelle machinery > RNA polymerase activities > plastid-encoded RNA polymerase (PEP) complex > essential co-factor components > component FLN2 (1); RNA biosynthesis > organelle machinery > RNA polymerase activities > plastid-encoded RNA polymerase (PEP) complex > essential co-factor components > component PAP2/TAC2 (1); RNA biosynthesis > organelle machinery > RNA polymerase activities > plastid-encoded RNA polymerase (PEP) complex > essential co-factor components > component PAP3/TAC10 (1); RNA biosynthesis > organelle machinery > RNA polymerase activities > plastid-encoded RNA polymerase (PEP) complex > essential co-factor components > component PAP4/FSD3 (1); RNA biosynthesis > organelle machinery > RNA polymerase activities > plastid-encoded RNA polymerase (PEP) complex > essential co-factor components > component PAP5/TAC12 (1); RNA biosynthesis > organelle machinery > RNA polymerase activities > plastid-encoded RNA polymerase (PEP) complex > essential co-factor components > component PAP6/FLN1 (1); RNA biosynthesis > organelle machinery > RNA polymerase activities > plastid-encoded RNA polymerase (PEP) complex > essential co-factor components > component PAP7/TAC14 (1); RNA biosynthesis > organelle machinery > RNA polymerase activities > plastid-encoded RNA polymerase (PEP) complex > essential co-factor components > component PAP8/TAC6 (1)
